MapMan bin: Solute transport > channels > CorA family > metal cation transporter (MRS/MGT)
Species: Carpinus fangiana
Database: MapMan bin assignment (PLAZA 5.0)
Identifier: 24.3.3.1
Parent bin: Solute transport > channels > CorA family

Genes assigned to this bin (10):
Cfa001872, Cfa002336, Cfa004673, Cfa004674, Cfa005490, Cfa008392, Cfa008878, Cfa010112, Cfa011467, Cfa027116
